Pathway: Arginine and proline metabolism - Candidatus Thiothrix anitrata
KEGG pathway tani00330
Organism: Candidatus Thiothrix anitrata (Prokaryotes > Bacteria > other Gammaproteobacteria > Thiothrix)
Derived from the reference map by orthology, which does not show that the pathway is active here.
Class: Metabolism > Amino acid metabolism

[Proline biosynthesis, glutamate => proline (module M00015, complete in this genome)]
(1) L-Glutamate => L-Glutamyl 5-phosphate. ATP + L-Glutamate <=> ADP + L-Glutamyl 5-phosphate (R00239, EC 2.7.2.11). Catalysed by glutamate 5-kinase: J8380_07790.
(2) L-Glutamyl 5-phosphate => L-Glutamate 5-semialdehyde. L-Glutamate 5-semialdehyde + Orthophosphate + NADP+ <=> L-Glutamyl 5-phosphate + NADPH + H+ (R03313, EC 1.2.1.41). Catalysed by glutamate-5-semialdehyde dehydrogenase: J8380_16450.
(3) L-Glutamate 5-semialdehyde <=> (S)-1-Pyrroline-5-carboxylate. L-Glutamate 5-semialdehyde <=> (S)-1-Pyrroline-5-carboxylate + H2O (R03314). Non-enzymatic.
(4) (S)-1-Pyrroline-5-carboxylate <=> L-Proline. L-Proline + NADP+ <=> (S)-1-Pyrroline-5-carboxylate + NADPH + H+ (R01251, EC 1.5.1.2). Catalysed by pyrroline-5-carboxylate reductase: J8380_01720.

[Polyamine biosynthesis, arginine => agmatine => putrescine => spermidine (module M00133, partly present)]
(1) L-Arginine => Agmatine. L-Arginine <=> Agmatine + CO2 (R00566, EC 4.1.1.19). Catalysed by arginine decarboxylase: speA (J8380_04355).
(2) Agmatine => Putrescine. Reaction R01157. No gene is listed for this step.
(3) New starting compound: S-Adenosyl-L-methionine => S-Adenosylmethioninamine. S-Adenosyl-L-methionine + H+ <=> S-Adenosylmethioninamine + CO2 (R00178, EC 4.1.1.50). Catalysed by S-adenosylmethionine decarboxylase: speD (J8380_07735).
(4) S-Adenosylmethioninamine + Putrescine => Spermidine. S-Adenosylmethioninamine + Putrescine <=> 5'-Methylthioadenosine + Spermidine (R01920, EC 2.5.1.16). Catalysed by spermidine synthase: speE (J8380_04240).

[Further reactions]
* (S)-1-Pyrroline-5-carboxylate <=> L-Proline. L-Proline + NAD+ <=> (S)-1-Pyrroline-5-carboxylate + NADH + H+ (R01248, EC 1.5.1.2). Catalysed by pyrroline-5-carboxylate reductase: J8380_01720.
* N-Carbamoylputrescine => Putrescine. N-Carbamoylputrescine + H2O <=> Putrescine + CO2 + Ammonia (R01152, EC 3.5.1.53). Catalysed by N-carbamoylputrescine amidase: J8380_15160.
* L-Proline => Hydroxyproline. L-Proline + 2-Oxoglutarate + Oxygen <=> Hydroxyproline + Succinate + CO2 (R01252, EC 1.14.11.2). Catalysed by prolyl 4-hydroxylase: J8380_03680, J8380_03685.
* L-1-Pyrroline-3-hydroxy-5-carboxylate => Hydroxyproline. Hydroxyproline + NAD+ <=> L-1-Pyrroline-3-hydroxy-5-carboxylate + NADH + H+ (R03291, EC 1.5.1.2). Catalysed by pyrroline-5-carboxylate reductase: J8380_01720.
* L-1-Pyrroline-3-hydroxy-5-carboxylate => Hydroxyproline. Hydroxyproline + NADP+ <=> L-1-Pyrroline-3-hydroxy-5-carboxylate + NADPH + H+ (R03293, EC 1.5.1.2). Catalysed by pyrroline-5-carboxylate reductase: J8380_01720.
* L-erythro-4-Hydroxyglutamate => (4R)-4-Hydroxy-2-oxoglutarate. L-erythro-4-Hydroxyglutamate + 2-Oxoglutarate <=> (4R)-4-Hydroxy-2-oxoglutarate + L-Glutamate (R05052, EC 2.6.1.1). Catalysed by aspartate aminotransferase: J8380_10410.
* Peptide => L-Proline. Peptide + H2O <=> L-Proline + Peptide (R00135, EC 3.4.11.5). Catalysed by proline iminopeptidase: pip (J8380_03595).

[Modules complete in this genome]
* Proline biosynthesis, glutamate => proline (M00015)
